Type IV secretion system in Flavisolibacter tropicus LCS9

Genome GCF_001644645.1 (Bacteroidota); 1 of 18 orthologous groups present.

- VirJ, Type IV secretion/DNA transfer system protein VirJ (COG3946): SY85_RS00445 (WP_082886241.1, 212 aa)
Not found in this genome: VirB1 (COG6031), VirB2 (COG3838), VirB3 (COG3702), VirB4 (COG3451), VirB5 (COG6032), VirB6 (COG3704), VirB7 (COG6033), VirB8 (COG3736), VirB9 (COG3504), VirB10 (COG2948), VirB11 (COG0630), VirD2 (COG3843), VirD4 (COG3505), TraF (COG4959), TrbD (COG5268), TrbF (COG3701), TrbL (COG3846)
